Pathway: Pantothenate and CoA biosynthesis - Qipengyuania psychrotolerans
KEGG pathway qps00770
Organism: Qipengyuania psychrotolerans (Prokaryotes > Bacteria > Alphaproteobacteria > Qipengyuania)
Derived from the reference map by orthology, which does not show that the pathway is active here.
Class: Metabolism > Metabolism of cofactors and vitamins

Coenzyme A biosynthesis, pantothenate => CoA (module M00120, complete in this genome)
1. Pantothenate => D-4'-Phosphopantothenate. ATP + Pantothenate <=> ADP + D-4'-Phosphopantothenate (R03018, EC 2.7.1.33). Catalysed by type III pantothenate kinase: K3166_05875.
2. D-4'-Phosphopantothenate => (R)-4'-Phosphopantothenoyl-L-cysteine. CTP + D-4'-Phosphopantothenate + L-Cysteine <=> CMP + Diphosphate + (R)-4'-Phosphopantothenoyl-L-cysteine (R04231, EC 6.3.2.5). Catalysed by phosphopantothenoylcysteine decarboxylase / phosphopantothenate---cysteine ligase: K3166_11160.
3. (R)-4'-Phosphopantothenoyl-L-cysteine => Pantetheine 4'-phosphate. (R)-4'-Phosphopantothenoyl-L-cysteine <=> Pantetheine 4'-phosphate + CO2 (R03269, EC 4.1.1.36). Catalysed by phosphopantothenoylcysteine decarboxylase / phosphopantothenate---cysteine ligase: K3166_11160.
4. Pantetheine 4'-phosphate <=> Dephospho-CoA. ATP + Pantetheine 4'-phosphate <=> Diphosphate + Dephospho-CoA (R03035, EC 2.7.7.3). Catalysed by pantetheine-phosphate adenylyltransferase: coaD (K3166_04905).
5. Dephospho-CoA => CoA. ATP + Dephospho-CoA <=> ADP + CoA (R00130, EC 2.7.1.24). Catalysed by dephospho-CoA kinase: coaE (K3166_12795).

Pantothenate biosynthesis, valine/L-aspartate => pantothenate (module M00119, partly present)
1. L-Valine <=> 3-Methyl-2-oxobutanoic acid. L-Valine + 2-Oxoglutarate <=> 3-Methyl-2-oxobutanoic acid + L-Glutamate (R01214, EC 2.6.1.42). Catalysed by branched-chain amino acid aminotransferase: K3166_06250, K3166_07730.
2. 3-Methyl-2-oxobutanoic acid => 2-Dehydropantoate. 5,10-Methylenetetrahydrofolate + 3-Methyl-2-oxobutanoic acid + H2O <=> Tetrahydrofolate + 2-Dehydropantoate (R01226, EC 2.1.2.11). Catalysed by 3-methyl-2-oxobutanoate hydroxymethyltransferase: panB (K3166_04665).
3. 2-Dehydropantoate <=> (R)-Pantoate. Reaction R02472. No gene is listed for this step.
4. New starting compound: L-Aspartate => beta-Alanine. Reaction R00489. No gene is listed for this step.
5. (R)-Pantoate + beta-Alanine => Pantothenate. ATP + (R)-Pantoate + beta-Alanine <=> AMP + Diphosphate + Pantothenate (R02473, EC 6.3.2.1). Catalysed by pantoate--beta-alanine ligase: panC (K3166_13375).

Further reactions
  3-Aminopropanal => beta-Alanine. 3-Aminopropanal + NAD+ + H2O <=> beta-Alanine + NADH + H+ (R00904, EC 1.2.1.3). Catalysed by aldehyde dehydrogenase (NAD+): K3166_10905.
  Pantetheine 4'-phosphate <=> Dephospho-CoA. Dephospho-CoA + H2O <=> Pantetheine 4'-phosphate + AMP (R03036, EC 3.6.1.9). Catalysed by nucleoside triphosphate diphosphatase: mazG (K3166_06185).
  CoA + Apo-[acyl-carrier protein] => Acyl-carrier protein + Adenosine 3',5'-bisphosphate. CoA + Apo-[acyl-carrier protein] <=> Adenosine 3',5'-bisphosphate + Acyl-carrier protein (R01625, EC 2.7.8.7). Catalysed by holo-[acyl-carrier protein] synthase: acpS (K3166_03655).
  Pyruvate => (S)-2-Acetolactate. (S)-2-Acetolactate + CO2 <=> 2 Pyruvate (R00226, EC 2.2.1.6). Catalysed by acetolactate synthase I/II/III large subunit: ilvB (K3166_04840), K3166_07910; acetolactate synthase I/III small subunit: ilvN (K3166_04830).
  (S)-2-Acetolactate => (R)-2,3-Dihydroxy-3-methylbutanoate. (R)-2,3-Dihydroxy-3-methylbutanoate + NADP+ <=> (S)-2-Acetolactate + NADPH + H+ (R04439, EC 1.1.1.86). Catalysed by ketol-acid reductoisomerase: ilvC (K3166_04825).
  (R)-2,3-Dihydroxy-3-methylbutanoate => 3-Methyl-2-oxobutanoic acid. (R)-2,3-Dihydroxy-3-methylbutanoate <=> 3-Methyl-2-oxobutanoic acid + H2O (R04441, EC 4.2.1.9). Catalysed by dihydroxy-acid dehydratase: ilvD (K3166_05590).
  Pantetheine => Pantetheine 4'-phosphate. ATP + Pantetheine <=> ADP + Pantetheine 4'-phosphate (R02971, EC 2.7.1.33). Catalysed by type III pantothenate kinase: K3166_05875.
  N-((R)-Pantothenoyl)-L-cysteine => (R)-4'-Phosphopantothenoyl-L-cysteine. ATP + N-((R)-Pantothenoyl)-L-cysteine <=> ADP + (R)-4'-Phosphopantothenoyl-L-cysteine (R04391, EC 2.7.1.33). Catalysed by type III pantothenate kinase: K3166_05875.

Modules complete in this genome
  Valine/isoleucine biosynthesis, pyruvate => valine / 2-oxobutanoate => isoleucine (M00019)
  Coenzyme A biosynthesis, pantothenate => CoA (M00120)
